Pathway: Flagellar assembly - Acinetobacter lwoffii
KEGG pathway alw02040
Organism: Acinetobacter lwoffii (Prokaryotes > Bacteria > other Gammaproteobacteria > Acinetobacter)
Projected from a reference pathway through KEGG orthologs, so not all of it need apply to this organism.
Class: Cellular Processes > Cell motility

## Genes
- rpoD (FOB21_05685): RNA polymerase sigma factor RpoD [K03086]
- FOB21_12860: RNA polymerase factor sigma-54 [K03092]
